UDP-alpha-D-glucuronate biosynthesis in Moesziomyces aphidis

Class: Nucleotide-sugar biosynthesis. Proteins placed by automatic annotation (unreviewed entries).

Sub-pathway: UDP-alpha-D-glucuronate from UDP-alpha-D-glucose
Step 1 of 1: UDP-glucose 6-dehydrogenase (EC 1.1.1.22). Genes: PaG_01656 (W3VPH0)
  UDP-alpha-D-glucose + 2 NAD(+) + H2O = UDP-alpha-D-glucuronate + 2 NADH + 3 H(+) [RHEA:23596]
